# Naphthalene degradation - Bifidobacterium dentium Bd1
KEGG pathway bde00626
Organism: Bifidobacterium dentium Bd1 (Prokaryotes > Bacteria > Actinomycetota > Bifidobacterium)
Derived from the reference map by orthology, which does not show that the pathway is active here.
Class: Metabolism > Xenobiotics biodegradation and metabolism

Reactions:
1-Hydroxymethylnaphthalene => 1-Naphthaldehyde. 1-Hydroxymethylnaphthalene + NAD+ <=> 1-Naphthaldehyde + NADH + H+ (R06917, EC 1.1.1.1). Catalysed by acetaldehyde dehydrogenase / alcohol dehydrogenase: adh2 (BDP_0426); alcohol dehydrogenase, propanol-preferring: adh3 (BDP_1355).
(2-Naphthyl)methanol => 2-Naphthaldehyde. (2-Naphthyl)methanol + NAD+ <=> 2-Naphthaldehyde + NADH + H+ (R06927, EC 1.1.1.1). Catalysed by acetaldehyde dehydrogenase / alcohol dehydrogenase: adh2; alcohol dehydrogenase, propanol-preferring: adh3.
